Fatty acid biosynthesis in Pelovirga terrestris

Class: Lipid metabolism. Proteins placed by automatic annotation (unreviewed entries).

Member: enoyl-[acyl-carrier-protein] reductase (NADH) (EC 1.3.1.9). Genes: fabI (ICT70_11745, A0A8J6QY16)
  a 2,3-saturated acyl-[ACP] + NAD(+) = a (2E)-enoyl-[ACP] + NADH + H(+) [RHEA:10240]
Member: beta-ketoacyl-[acyl-carrier-protein] synthase III (EC 2.3.1.180). Genes: fabH (ICT70_02830, A0A8J6QNJ1)
  malonyl-[ACP] + acetyl-CoA + H(+) = 3-oxobutanoyl-[ACP] + CO2 + CoA [RHEA:12080]
Member: 3-oxoacyl-[acyl-carrier-protein] reductase (EC 1.1.1.100). Genes: fabG (ICT70_02840, A0A8J6UGE3)
  a (3R)-hydroxyacyl-[ACP] + NADP(+) = a 3-oxoacyl-[ACP] + NADPH + H(+) [RHEA:17397]
Member: beta-ketoacyl-[acyl-carrier-protein] synthase I (EC 2.3.1.41); beta-ketoacyl-[acyl-carrier-protein] synthase II (EC 2.3.1.179). Genes: fabF (ICT70_02850, A0A8J6UHN8)
  a fatty acyl-[ACP] + malonyl-[ACP] + H(+) = a 3-oxoacyl-[ACP] + holo-[ACP] + CO2 [RHEA:22836]
  (9Z)-hexadecenoyl-[ACP] + malonyl-[ACP] + H(+) = 3-oxo-(11Z)-octadecenoyl-[ACP] + holo-[ACP] + CO2 [RHEA:55040]
Other members. Genes: accB (ICT70_01950, A0A8J6QLY7), ICT70_00440 (A0A8J6UN96), acpP (ICT70_02845, A0A8J6UNI9)
